A KEGG organism pathway
Organism: Bradyrhizobium sediminis (Prokaryotes > Bacteria > Alphaproteobacteria > Bradyrhizobium)
Projected from a reference pathway through KEGG orthologs, so not all of it need apply to this organism.
Only part of this genome's gene assignments is listed here.

Genes:
ligD (KMZ68_06400): bifunctional non-homologous end joining protein LigD [K01971; EC 6.5.1.1]
KMZ68_10160: Ku protein [K10979]

The pathway described above: Non-homologous end-joining - Bradyrhizobium sediminis
KEGG pathway bsei03450
Class: Genetic Information Processing > Replication and repair
